Regulon: OMERI01G37050 targets
Species: Oryza meridionalis
Database: PlantRegMap
Method: promoter scan with the factor's binding motif, no further support

Genes with the motif in their promoter (520):
NCRNA_1004, NCRNA_1196, NCRNA_1276, NCRNA_1633, NCRNA_2065, NCRNA_21, NCRNA_246, NCRNA_324, NCRNA_343, NCRNA_481, NCRNA_563, NCRNA_6675, NCRNA_6903, NCRNA_7044, NCRNA_747, OMERI01G01390, OMERI01G04200, OMERI01G04880, OMERI01G05220, OMERI01G05920, OMERI01G06040, OMERI01G06330, OMERI01G06870, OMERI01G07610, OMERI01G07780,
OMERI01G09360, OMERI01G09530, OMERI01G10480, OMERI01G11580, OMERI01G11960, OMERI01G12050, OMERI01G12250, OMERI01G12460, OMERI01G13630, OMERI01G14320, OMERI01G14930, OMERI01G14980, OMERI01G15390, OMERI01G16080, OMERI01G16230, OMERI01G16450, OMERI01G16510, OMERI01G16520, OMERI01G17530, OMERI01G18390, OMERI01G18400, OMERI01G18890, OMERI01G19110, OMERI01G20030, OMERI01G20580,
OMERI01G21460, OMERI01G21910, OMERI01G22160, OMERI01G23020, OMERI01G23260, OMERI01G24020, OMERI01G25310, OMERI01G25850, OMERI01G28480, OMERI01G28810, OMERI01G29430, OMERI01G30300, OMERI01G30410, OMERI01G30520, OMERI01G31250, OMERI01G31650, OMERI01G31860, OMERI01G32290, OMERI01G32430, OMERI01G33000, OMERI01G33560, OMERI01G34020, OMERI01G34210, OMERI01G34270, OMERI01G34940,
OMERI01G35260, OMERI01G37300, OMERI01G38140, OMERI01G38440, OMERI01G39180, OMERI01G40070, OMERI01G40390, OMERI01G40570, OMERI01G40930, OMERI01G41040, OMERI01G41890, OMERI02G00660, OMERI02G01710, OMERI02G02440, OMERI02G02460, OMERI02G03870, OMERI02G04590, OMERI02G05890, OMERI02G06670, OMERI02G06700, OMERI02G06950, OMERI02G07450, OMERI02G07760, OMERI02G08920, OMERI02G09050,
OMERI02G09110, OMERI02G10100, OMERI02G10750, OMERI02G10780, OMERI02G11480, OMERI02G12050, OMERI02G12240, OMERI02G12790, OMERI02G13370, OMERI02G14140, OMERI02G14730, OMERI02G15160, OMERI02G15530, OMERI02G15600, OMERI02G16270, OMERI02G16310, OMERI02G17070, OMERI02G17420, OMERI02G17560, OMERI02G17600, OMERI02G17940, OMERI02G18000, OMERI02G18130, OMERI02G18970, OMERI02G19310,
OMERI02G21100, OMERI02G22780, OMERI02G22950, OMERI02G22960, OMERI02G24310, OMERI02G24680, OMERI02G24860, OMERI02G27340, OMERI02G27540, OMERI02G27680, OMERI02G27720, OMERI02G29770, OMERI02G29980, OMERI02G30520, OMERI02G30550, OMERI02G30980, OMERI02G31180, OMERI02G31480, OMERI02G31770, OMERI02G31930, OMERI02G31980, OMERI02G32230, OMERI02G33220, OMERI02G34000, OMERI02G34070,
OMERI02G35500, OMERI02G35660, OMERI02G35760, OMERI02G36090, OMERI03G00050, OMERI03G00760, OMERI03G00830, OMERI03G02500, OMERI03G03510, OMERI03G03820, OMERI03G04710, OMERI03G06940, OMERI03G09360, OMERI03G09670, OMERI03G10860, OMERI03G11450, OMERI03G11860, OMERI03G12440, OMERI03G12770, OMERI03G13090, OMERI03G14250, OMERI03G14680, OMERI03G15670, OMERI03G17160, OMERI03G17510,
OMERI03G17830, OMERI03G18110, OMERI03G18890, OMERI03G19210, OMERI03G19500, OMERI03G20240, OMERI03G21640, OMERI03G21940, OMERI03G22580, OMERI03G24260, OMERI03G24950, OMERI03G25700, OMERI03G26110, OMERI03G26890, OMERI03G27650, OMERI03G28390, OMERI03G28650, OMERI03G28920, OMERI03G29150, OMERI03G29180, OMERI03G29310, OMERI03G29620, OMERI03G29640, OMERI03G29940, OMERI03G30220,
OMERI03G30300, OMERI03G31060, OMERI03G31510, OMERI03G32900, OMERI03G32990, OMERI03G33450, OMERI03G33770, OMERI03G33930, OMERI03G34050, OMERI03G34080, OMERI03G34730, OMERI03G34990, OMERI03G35230, OMERI03G35700, OMERI03G35800, OMERI03G36550, OMERI03G38140, OMERI03G38250, OMERI04G00210, OMERI04G00560, OMERI04G00920, OMERI04G01720, OMERI04G01790, OMERI04G04120, OMERI04G04620,
OMERI04G04690, OMERI04G05090, OMERI04G05480, OMERI04G05830, OMERI04G06430, OMERI04G06460, OMERI04G06940, OMERI04G07920, OMERI04G07960, OMERI04G08250, OMERI04G10470, OMERI04G13080, OMERI04G13390, OMERI04G13780, OMERI04G14240, OMERI04G15150, OMERI04G15610, OMERI04G15910, OMERI04G16140, OMERI04G16820, OMERI04G17170, OMERI04G17400, OMERI04G17680, OMERI04G19130, OMERI04G19220,
OMERI04G20770, OMERI04G21400, OMERI04G21480, OMERI04G21510, OMERI04G21520, OMERI04G22560, OMERI04G23220, OMERI04G23260, OMERI04G24690, OMERI04G26180, OMERI05G00960, OMERI05G02060, OMERI05G02190, OMERI05G03070, OMERI05G03220, OMERI05G06490, OMERI05G06660, OMERI05G06670, OMERI05G06830, OMERI05G06940, OMERI05G07300, OMERI05G07730, OMERI05G07910, OMERI05G07940, OMERI05G08120,
OMERI05G08460, OMERI05G09240, OMERI05G09340, OMERI05G10470, OMERI05G11800, OMERI05G13030, OMERI05G13500, OMERI05G14170, OMERI05G14430, OMERI05G14980, OMERI05G15020, OMERI05G15400, OMERI05G15950, OMERI05G16300, OMERI05G16430, OMERI05G16450, OMERI05G16520, OMERI05G17160, OMERI05G17400, OMERI05G18780, OMERI05G19900, OMERI05G21590, OMERI05G21600, OMERI05G21620, OMERI05G21990,
OMERI05G23410, OMERI05G23430, OMERI05G23640, OMERI05G23750, OMERI06G00570, OMERI06G01140, OMERI06G01970, OMERI06G03020, OMERI06G03030, OMERI06G03070, OMERI06G03460, OMERI06G03530, OMERI06G03740, OMERI06G03850, OMERI06G04050, OMERI06G04540, OMERI06G05590, OMERI06G06110, OMERI06G07930, OMERI06G07940, OMERI06G08460, OMERI06G08780, OMERI06G09790, OMERI06G10270, OMERI06G10840,
OMERI06G11270, OMERI06G12250, OMERI06G14120, OMERI06G15130, OMERI06G15220, OMERI06G15480, OMERI06G15720, OMERI06G15810, OMERI06G16080, OMERI06G16570, OMERI06G16920, OMERI06G17730, OMERI06G18010, OMERI06G19820, OMERI06G20040, OMERI06G20510, OMERI06G20900, OMERI06G21000, OMERI06G21830, OMERI06G22030, OMERI06G22420, OMERI06G23280, OMERI06G25070, OMERI06G26630, OMERI06G26930,
OMERI06G27250, OMERI06G27680, OMERI07G01210, OMERI07G01570, OMERI07G01680, OMERI07G02310, OMERI07G02510, OMERI07G02770, OMERI07G03100, OMERI07G04020, OMERI07G04860, OMERI07G05100, OMERI07G07730, OMERI07G08430, OMERI07G11810, OMERI07G12340, OMERI07G12520, OMERI07G12750, OMERI07G13950, OMERI07G14140, OMERI07G14800, OMERI07G14890, OMERI07G14910, OMERI07G15750, OMERI07G15910,
OMERI07G16250, OMERI07G17460, OMERI07G19080, OMERI07G19170, OMERI07G19620, OMERI07G20190, OMERI07G20780, OMERI07G22280, OMERI07G22770, OMERI07G23430, OMERI08G00310, OMERI08G01350, OMERI08G01540, OMERI08G02080, OMERI08G02440, OMERI08G03290, OMERI08G04190, OMERI08G04550, OMERI08G05540, OMERI08G06040, OMERI08G07490, OMERI08G08180, OMERI08G08890, OMERI08G09020, OMERI08G09490,
OMERI08G09520, OMERI08G10240, OMERI08G11170, OMERI08G14570, OMERI08G14690, OMERI08G14890, OMERI08G15730, OMERI08G15890, OMERI08G16850, OMERI08G17290, OMERI08G17810, OMERI08G18110, OMERI08G18930, OMERI09G00620, OMERI09G00780, OMERI09G01240, OMERI09G02170, OMERI09G02300, OMERI09G02380, OMERI09G02800, OMERI09G03050, OMERI09G03180, OMERI09G03460, OMERI09G04300, OMERI09G04860,
OMERI09G05540, OMERI09G05980, OMERI09G06140, OMERI09G07590, OMERI09G07670, OMERI09G08580, OMERI09G09080, OMERI09G09790, OMERI09G10040, OMERI09G10130, OMERI09G10890, OMERI09G11080, OMERI09G11400, OMERI09G11430, OMERI09G11440, OMERI09G12140, OMERI09G13560, OMERI09G13650, OMERI09G14490, OMERI09G14600, OMERI09G14760, OMERI09G14820, OMERI09G14900, OMERI10G01350, OMERI10G01480,
OMERI10G01550, OMERI10G01860, OMERI10G02240, OMERI10G02910, OMERI10G03380, OMERI10G03810, OMERI10G04120, OMERI10G04170, OMERI10G05150, OMERI10G05720, OMERI10G07140, OMERI10G07640, OMERI10G07650, OMERI10G08300, OMERI10G09850, OMERI10G09920, OMERI10G11720, OMERI10G11960, OMERI10G12490, OMERI10G12560, OMERI10G13520, OMERI10G14600, OMERI11G00770, OMERI11G01770, OMERI11G02540,
OMERI11G03230, OMERI11G03430, OMERI11G03990, OMERI11G04710, OMERI11G05080, OMERI11G05380, OMERI11G07440, OMERI11G07540, OMERI11G08500, OMERI11G08680, OMERI11G09560, OMERI11G10960, OMERI11G12820, OMERI11G12930, OMERI11G14000, OMERI11G14830, OMERI11G15670, OMERI11G15810, OMERI11G16090, OMERI11G16590, OMERI11G18590, OMERI11G18790, OMERI12G00890, OMERI12G01880, OMERI12G03420,
OMERI12G03540, OMERI12G03750, OMERI12G03950, OMERI12G04220, OMERI12G04550, OMERI12G05180, OMERI12G06080, OMERI12G06660, OMERI12G06720, OMERI12G07050, OMERI12G07120, OMERI12G07560, OMERI12G11070, OMERI12G11780, OMERI12G14690, OMERI12G15120, TRNA_37, TRNA_465, TRNA_518, TRNA_81
